EMBL GEMs Mycobacterium chelonae CCUG 47445: Glycolysis / Gluconeogenesis
Organism: Mycobacterium chelonae CCUG 47445
22 reactions and 27 genes.
The model file names no subsystems; reactions are grouped by the subsystem or pathway that their identifiers have in BiGG, VMH, KEGG or MetaCyc, so a group may be only a fragment of its pathway.

1. Alcohol dehydrogenase (ethanol, NADP), EC 1.1.1.1, 1.1.1.184, 1.1.1.2
   Ethanol + NADP+ <-> Acetaldehyde + H+ + NADPH  (cytosol)
   Genes: BB28_RS07405

2. Enolase, EC 4.2.1.11
   D-Glycerate 2-phosphate <-> H2O + Phosphoenolpyruvate  (cytosol)
   Genes: eno or eno

3. Pyruvate kinase, EC 2.7.1.40
   ADP + H+ + Phosphoenolpyruvate -> ATP + Pyruvate  (cytosol)
   Genes: BB28_RS06780 or pyk

4. L-lactate dehydrogenase, EC 1.1.1.27
   L-Lactate + NAD+ <-> H+ + NADH + Pyruvate  (cytosol)
   Genes: mftD

5. Pyruvate dehydrogenase, EC 2.3.1.12
   CoA + NAD+ + Pyruvate -> Acetyl-CoA + CO2 + NADH  (cytosol)
   Genes: aceE and sucB and lpdA

6. Pyruvate-ferredoxin oxidoreductase, EC 1.2.7.1, 1.2.7.11
   CoA + Pyruvate + 2 Oxidized ferredoxin -> Acetyl-CoA + CO2 + H+ + 2 Reduced ferredoxin  (cytosol)

7. Fructose-bisphosphate aldolase, EC 4.1.2.13
   D-Fructose 1,6-bisphosphate <-> Dihydroxyacetone phosphate + Glyceraldehyde 3-phosphate  (cytosol)
   Genes: WP_046256055.1

8. Triose-phosphate isomerase, EC 5.3.1.1
   Dihydroxyacetone phosphate <-> Glyceraldehyde 3-phosphate  (cytosol)
   Genes: tpiA

9. Glyceraldehyde-3-phosphate dehydrogenase, EC 1.2.1.59
   Glyceraldehyde 3-phosphate + NAD+ + Phosphate <-> 3-Phospho-D-glyceroyl phosphate + H+ + NADH  (cytosol)
   Genes: gap

10. Phosphoglycerate kinase, EC 2.7.2.3
   3-Phospho-D-glycerate + ATP <-> 3-Phospho-D-glyceroyl phosphate + ADP  (cytosol)
   Genes: BB28_RS13550

11. Fructose-bisphosphatase, EC 3.1.3.11
   D-Fructose 1,6-bisphosphate + H2O -> D-Fructose 6-phosphate + Phosphate  (cytosol)
   Genes: glpX

12. Glucose-6-phosphate isomerase, EC 5.3.1.9
   D-Glucose 6-phosphate <-> D-Fructose 6-phosphate  (cytosol)
   Genes: pgi

13. Glycine-cleavage complex, EC 1.8.1.4
   NAD+ + Dihydrolipolprotein -> H+ + NADH + Lipoylprotein  (cytosol)
   Genes: BB28_RS14840

14. Hexokinase (D-glucose:ATP), EC 2.7.1.2
   ATP + D-Glucose -> ADP + D-Glucose 6-phosphate + H+  (cytosol)
   Genes: BB28_RS20495

15. PEPCK re, EC 4.1.1.32
   GTP + Oxaloacetate -> CO2 + GDP + Phosphoenolpyruvate  (cytosol)
   Genes: BB28_RS22505

16. Phosphoglycerate mutase, EC 5.4.2.12
   D-Glycerate 2-phosphate <-> 3-Phospho-D-glycerate  (cytosol)
   Genes: BB28_RS20065 or BB28_RS20435 or BB28_RS22130 or BB28_RS09665

17. 1,4-alpha-glucan branching enzyme (glycogen -> bglycogen), EC 2.4.1.18
   Glycogen -> Branching glycogen  (cytosol)
   Genes: glgB

18. Glycogen phosphorylase, EC 2.4.1.1
   Branching glycogen + Phosphate -> D-Glucose 1-phosphate  (cytosol)
   Genes: BB28_RS09315

19. Glucose-1-phosphate adenylyltransferase, EC 2.7.7.27
   ATP + D-Glucose 1-phosphate + H+ -> ADPglucose + Diphosphate  (cytosol)
   Genes: glgC

20. Glycogen synthase (ADPGlc), EC 2.4.1.21
   ADPglucose -> ADP + Glycogen + H+  (cytosol)
   Genes: WP_046256092.1

21. Glycogen phosphorylase
   Glycogen + Phosphate -> D-Glucose 1-phosphate  (cytosol)
   Genes: glgP or BB28_RS09315 or glgB

22. Glycogen debranching enzyme (bglycogen -> glycogen), EC 2.4.1.18
   Branching glycogen -> Glycogen  (cytosol)
   Genes: glgX

Genes: BB28_RS07405, eno, WP_046256055.1, glpX, gap, BB28_RS14840, glgB, glgP, BB28_RS09315, WP_046256092.1, glgX, glgC, BB28_RS20495, mftD, aceE, sucB, lpdA, BB28_RS22505, pgi, BB28_RS13550, BB28_RS20065, BB28_RS20435, BB28_RS22130, BB28_RS09665, BB28_RS06780, pyk, tpiA